ERK1/ERK2 pathway

Organism: Sus scrofa
Source: Reactome R-SSC-5684996

Inferred computationally, by protein orthology, from the curated human pathway; names of forms and residue numbers follow that pathway's proteins.

References, PMID: 21779496, 17496909, 18199641, 15520807, 25378393, 22569528, 17496910, 16393692, 10228009, 19520853

Parent pathway: MAPK family signaling cascades
Child pathways:
- RAF-independent MAPK1/3 activation
- RAF/MAP kinase cascade

Genes (sub-pathways included) (239): A0A286ZJU7, A0A286ZRB2, A0A286ZS34, A0A287BGM8, A0A5G2QPI5, A0A5K1UB41, A0A8W4FD34, ABHD17A, ABHD17C, ACTN2, ADRM1, ANGPT1, APBB1IP, ARAF, AREG, ARRB1, ARRB2, ARTN, BCL2L1, BRAF, BRAP, BTC, CAMK2B, CAMK2D, CAMK2G, CNKSR1, CNKSR2, CSF2, CSF2RA, CSF2RB, CSK, DLG1, DLG3, DLG4, DUSP1, DUSP10, DUSP16, DUSP2, DUSP4, DUSP5, DUSP6, DUSP7, DUSP8, DUSP9, EGF, EGFR, ERBB2, ERBB3, ERBB4, EREG, FGA, FGB, FGF1, FGF10, FGF16, FGF17, FGF18, FGF19, FGF2, FGF20, FGF22, FGF23, FGF3, FGF4, FGF5, FGF6, FGF8, FGF9, FGFR1, FGFR4, FGG, FLT3, FLT3LG, FN1, FRS2, FRS3, FYN, GDNF, GFRA1, GFRA2, GFRA3, GFRA4, GOLGA7, GRB2, GRIN1, GRIN2B, GRIN2D, HBEGF, HGF, HRAS, ICMT, IL17RD, IL2, IL2RA, IL2RB, IL2RG, IL5, IL5RA, IL6, IL6R, IL6ST, IQGAP1, IRS1, IRS2, ITGA2B, ITGB3, JAK1, JAK2, JAK3, KIT, KITLG, KL, KLB, KRAS, KSR1, KSR2, LAMTOR2, LAMTOR3, LAT, LOC100626328, LOC110258488, LRRC7, LYPLA1, MAP2K2, MAP3K11, MAPK1, MAPK12, MAPK3, MARK3, MET, MRAS, NEFL, NF1, NRAS, NRG1, NRG2, NRG3, NRTN, PAQR3, PDGFA, PDGFB, PDGFRA, PDGFRB, PEA15, PEBP1, PHB1, PIK3CB, PIK3R1, PIK3R2, PPP1CB, PPP1CC, PPP2CA, PPP2CB, PPP2R1A, PPP2R1B, PPP2R5A, PPP2R5B, PPP2R5C, PPP2R5D, PPP2R5E, PPP5C, PRKCQ, PRKG2, PSMA3, PSMA6, PSMA7, PSMB1, PSMB2, PSMB3, PSMB7, PSMC1, PSMC2, PSMC3, PSMC4, PSMC6, PSMD1, PSMD11, PSMD12, PSMD13, PSMD14, PSMD2, PSMD3, PSMD6, PSMD7, PSMD8, PSPN, PTPN11, PTPN3, PTPRA, RALGDS, RANBP9, RAP1A, RAP1B, RASA1, RASA2, RASA3, RASA4B, RASAL1, RASAL2, RASAL3, RASGEF1A, RASGRF1, RASGRF2, RASGRP1, RASGRP3, RASGRP4, RCE1, RET, RGL1, RGL3, RPS27A, SHC1, SHC2, SHC3, SHOC2, SOS1, SPRED1, SPRED2, SPRED3, SPTA1, SPTAN1, SPTB, SPTBN1, SPTBN2, SPTBN4, SPTBN5, SRC, SYNGAP1, TEK, TGFA, TLN1, TYK2, UBA52, UBC, VCL, VWF, WDR83, YWHAB, ZDHHC9